Butanoate metabolism - Deinococcus aquaticus
KEGG pathway daqu00650
Organism: Deinococcus aquaticus (Prokaryotes > Bacteria > Deinococcota > Deinococcus)
Genes are placed on KEGG's reference pathway by orthology. The organism may not use every step.
Class: Metabolism > Carbohydrate metabolism

GABA (gamma-Aminobutyrate) shunt (module M00027, partly present):
1. L-Glutamate => 4-Aminobutanoate. Reaction R00261. No gene is listed for this step.
2. 4-Aminobutanoate <=> Succinate semialdehyde. 4-Aminobutanoate + 2-Oxoglutarate <=> Succinate semialdehyde + L-Glutamate (R01648, EC 2.6.1.19). Catalysed by 4-aminobutyrate aminotransferase: M8445_09455.
3. Succinate semialdehyde => Succinate. Succinate semialdehyde + NAD+ + H2O <=> Succinate + NADH + H+ (R00713, EC 1.2.1.16). Catalysed by succinate-semialdehyde dehydrogenase / glutarate-semialdehyde dehydrogenase: M8445_16435. Alternatively: Succinate semialdehyde + NADP+ + H2O <=> Succinate + NADPH + H+ (R00714, EC 1.2.1.16, 1.2.1.79). Catalysed by succinate-semialdehyde dehydrogenase / glutarate-semialdehyde dehydrogenase: M8445_16435.

Further reactions:
- Acetyl-CoA <=> Acetoacetyl-CoA. 2 Acetyl-CoA <=> CoA + Acetoacetyl-CoA (R00238, EC 2.3.1.9). Catalysed by acetyl-CoA C-acetyltransferase: M8445_08650, M8445_10995, M8445_11330.
- Acetoacetate <=> Acetoacetyl-CoA. Succinyl-CoA + Acetoacetate <=> Succinate + Acetoacetyl-CoA (R00410, EC 2.8.3.5). Catalysed by 3-oxoacid CoA-transferase subunit A: M8445_11750; 3-oxoacid CoA-transferase subunit B: M8445_11775.
- Succinate <=> Fumarate. Quinone + Succinate <=> Hydroquinone + Fumarate (R02164, EC 1.3.5.1). Catalysed by succinate dehydrogenase flavoprotein subunit: sdhA (M8445_10655); succinate dehydrogenase iron-sulfur subunit: M8445_10650; succinate dehydrogenase cytochrome b subunit: sdhC (M8445_10665); succinate dehydrogenase membrane anchor subunit: M8445_10660.
- Pyruvate => (S)-2-Acetolactate. (S)-2-Acetolactate + CO2 <=> 2 Pyruvate (R00226, EC 2.2.1.6). Catalysed by acetolactate synthase I/II/III large subunit: ilvB (M8445_14760); acetolactate synthase I/III small subunit: ilvN (M8445_14755).
- Butanoic acid <=> Butanoylphosphate. ATP + Butanoic acid <=> ADP + Butanoylphosphate (R01688, EC 2.7.2.7). Catalysed by butyrate kinase: M8445_00535.
- Crotonoyl-CoA <=> (S)-3-Hydroxybutanoyl-CoA. (S)-3-Hydroxybutanoyl-CoA <=> Crotonoyl-CoA + H2O (R03026, EC 4.2.1.150). Catalysed by short-chain-enoyl-CoA hydratase: M8445_01405.
- (S)-3-Hydroxybutanoyl-CoA <=> Acetoacetyl-CoA. (S)-3-Hydroxybutanoyl-CoA + NAD+ <=> Acetoacetyl-CoA + NADH + H+ (R01975, EC 1.1.1.35). Catalysed by 3-hydroxyacyl-CoA dehydrogenase: M8445_00635, M8445_11320.
- (S)-3-Hydroxybutanoyl-CoA <=> Acetoacetyl-CoA. (S)-3-Hydroxybutanoyl-CoA + NADP+ <=> Acetoacetyl-CoA + NADPH + H+ (R01976, EC 1.1.1.157). Catalysed by 3-hydroxybutyryl-CoA dehydrogenase: M8445_11010.
